Organism: Vulcanibacillus modesticaldus. Proteins placed by automatic annotation (unreviewed entries).

Sub-pathway: spermidine from putrescine
Step 1 of 1: spermidine synthase (EC 2.5.1.16). Genes: speE (BHF71_09460, A0A1D2YU66), speE (BHF71_01610, A0A1D2YUD2), speE (BHF71_01440, A0A1D2YW49)
  S-adenosyl 3-(methylsulfanyl)propylamine + putrescine = S-methyl-5'-thioadenosine + spermidine + H(+) [RHEA:12721]

Pathway: spermidine biosynthesis (amine and polyamine biosynthesis) in Vulcanibacillus modesticaldus.
